Organism: Eucalyptus grandis
Source: MapMan bin assignment (PLAZA 5.0)

Genes assigned to this bin (2):
- LOC104444274 (26S proteasome non-ATPase regulatory subunit 13 homolog B)
- LOC104442387 (26S proteasome non-ATPase regulatory subunit 13 homolog B)

MapMan bin: Protein homeostasis > ubiquitin-proteasome system > 26S proteasome > 19S regulatory particle > non-ATPase components > regulatory component RPN9
Identifier: 19.2.5.2.2.8
Parent bin: Protein homeostasis > ubiquitin-proteasome system > 26S proteasome > 19S regulatory particle > non-ATPase components
